Pathway: Thiamine metabolism - Bordetella hinzii
KEGG pathway bhz00730
Organism: Bordetella hinzii (Prokaryotes > Bacteria > Betaproteobacteria > Bordetella)
The steps and any description are KEGG's general ones. This genome's genes are matched to them by orthology.
Class: Metabolism > Metabolism of cofactors and vitamins

Thiamine biosynthesis, prokaryotes, AIR (+ DXP/tyrosine) => TMP/TPP (module M00127, partly present):
(1) Sulfur-carrier protein => Adenylyl-[sulfur-carrier protein]. Reaction R07459. No gene is listed for this step.
(2) Adenylyl-[sulfur-carrier protein] => Thiocarboxy-[sulfur-carrier protein]. Reaction R07461. No gene is listed for this step.
(3) New starting compound: L-Tyrosine => Iminoglycine. Reaction R10246. No gene is listed for this step.
(4) 1-Deoxy-D-xylulose 5-phosphate + Iminoglycine + Thiocarboxy-[sulfur-carrier protein] => 2-[(2R,5Z)-2-Carboxy-4-methylthiazol-5(2H)-ylidene]ethyl phosphate. 1-Deoxy-D-xylulose 5-phosphate + Iminoglycine + Thiocarboxy-[sulfur-carrier protein] <=> 2-[(2R,5Z)-2-Carboxy-4-methylthiazol-5(2H)-ylidene]ethyl phosphate + Sulfur-carrier protein + 2 H2O (R10247, EC 2.8.1.10). Catalysed by thiazole synthase: thiG (ACR54_04194).
(5) 2-[(2R,5Z)-2-Carboxy-4-methylthiazol-5(2H)-ylidene]ethyl phosphate => 2-(2-Carboxy-4-methylthiazol-5-yl)ethyl phosphate. Reaction R09977. No gene is listed for this step.
(6) New starting compound: Aminoimidazole ribotide => 4-Amino-2-methyl-5-(phosphooxymethyl)pyrimidine. Aminoimidazole ribotide + S-Adenosyl-L-methionine <=> 4-Amino-2-methyl-5-(phosphooxymethyl)pyrimidine + 5'-Deoxyadenosine + L-Methionine + Formate + CO (R03472, EC 4.1.99.17). Catalysed by phosphomethylpyrimidine synthase: thiC (ACR54_00307).
(7) 4-Amino-2-methyl-5-(phosphooxymethyl)pyrimidine => 4-Amino-5-hydroxymethyl-2-methylpyrimidine diphosphate. ATP + 4-Amino-2-methyl-5-(phosphooxymethyl)pyrimidine <=> ADP + 4-Amino-5-hydroxymethyl-2-methylpyrimidine diphosphate (R04509, EC 2.7.4.7). Catalysed by hydroxymethylpyrimidine/phosphomethylpyrimidine kinase: thiD_1 (ACR54_04133), thiD_2 (ACR54_04195).
(8) 4-Amino-5-hydroxymethyl-2-methylpyrimidine diphosphate + 2-(2-Carboxy-4-methylthiazol-5-yl)ethyl phosphate => Thiamin monophosphate. 4-Amino-5-hydroxymethyl-2-methylpyrimidine diphosphate + 2-(2-Carboxy-4-methylthiazol-5-yl)ethyl phosphate <=> Thiamin monophosphate + Diphosphate + CO2 (R10712, EC 2.5.1.3). Catalysed by thiamine-phosphate pyrophosphorylase: thiE (ACR54_04134).
(9) Thiamin monophosphate => Thiamin diphosphate. ATP + Thiamin monophosphate <=> ADP + Thiamin diphosphate (R00617, EC 2.7.4.16). Catalysed by thiamine-monophosphate kinase: thiL (ACR54_00792).

Thiamine salvage pathway, HMP/HET => TMP (module M00899, partly present):
(1) 5-(2-Hydroxyethyl)-4-methylthiazole => 4-Methyl-5-(2-phosphooxyethyl)thiazole. Reaction R04448. No gene is listed for this step.
(2) New starting compound: 4-Amino-5-hydroxymethyl-2-methylpyrimidine => 4-Amino-2-methyl-5-(phosphooxymethyl)pyrimidine. ATP + 4-Amino-5-hydroxymethyl-2-methylpyrimidine <=> ADP + 4-Amino-2-methyl-5-(phosphooxymethyl)pyrimidine (R03471, EC 2.7.1.49). Catalysed by hydroxymethylpyrimidine/phosphomethylpyrimidine kinase: thiD_1, thiD_2.
(3) 4-Amino-2-methyl-5-(phosphooxymethyl)pyrimidine => 4-Amino-5-hydroxymethyl-2-methylpyrimidine diphosphate. Reaction R04509 (thiD_1, thiD_2), as in step 7 of module M00127.
(4) 4-Amino-5-hydroxymethyl-2-methylpyrimidine diphosphate + 4-Methyl-5-(2-phosphooxyethyl)thiazole => Thiamin monophosphate. 4-Amino-5-hydroxymethyl-2-methylpyrimidine diphosphate + 4-Methyl-5-(2-phosphooxyethyl)thiazole <=> Diphosphate + Thiamin monophosphate (R03223, EC 2.5.1.3). Catalysed by thiamine-phosphate pyrophosphorylase: thiE.

Further reactions:
  Thiamin monophosphate => Thiamine. Thiamin monophosphate + H2O <=> Thiamine + Orthophosphate (R02135, EC 3.1.3.100). Catalysed by ribosome biogenesis GTPase / thiamine phosphate phosphatase: rsgA (ACR54_03053).
  Thiamin diphosphate => Thiamin monophosphate. Thiamin diphosphate + H2O <=> Thiamin monophosphate + Orthophosphate (R00615, EC 3.6.1.-). Catalysed by ribosome biogenesis GTPase / thiamine phosphate phosphatase: rsgA.
  Thiamin diphosphate => Thiamin triphosphate. Thiamin diphosphate + ADP <=> Thiamin triphosphate + AMP (R11319, EC 2.7.4.3). Catalysed by adenylate kinase: adk (ACR54_02838).
  D-Glyceraldehyde 3-phosphate + Pyruvate => 1-Deoxy-D-xylulose 5-phosphate. Pyruvate + D-Glyceraldehyde 3-phosphate <=> 1-Deoxy-D-xylulose 5-phosphate + CO2 (R05636, EC 2.2.1.7). Catalysed by 1-deoxy-D-xylulose-5-phosphate synthase: dxs_2 (ACR54_02932).
  [Enzyme]-cysteine + L-Cysteine => [Enzyme]-S-sulfanylcysteine. [Enzyme]-cysteine + L-Cysteine <=> [Enzyme]-S-sulfanylcysteine + L-Alanine (R07460, EC 2.8.1.7). Catalysed by cysteine desulfurase: iscS (ACR54_01941).

Compounds on the reference map, across all species:
NAD+; Pyridoxal phosphate; Pyruvate; Glycine; Thiamin diphosphate; L-Tyrosine; L-Cysteine; D-Glyceraldehyde 3-phosphate; Thiamine; Thiamin monophosphate; 4-Amino-5-hydroxymethyl-2-methylpyrimidine; Thiamine acetic acid; Thiamin triphosphate; Aminoimidazole ribotide; 5-(2-Hydroxyethyl)-4-methylthiazole; 4-Methyl-5-(2-phosphooxyethyl)thiazole; 4-Amino-2-methyl-5-(phosphooxymethyl)pyrimidine; 4-Amino-5-hydroxymethyl-2-methylpyrimidine diphosphate; Thiamine aldehyde; 1-Deoxy-D-xylulose 5-phosphate; Iminoglycine; Sulfur-carrier protein; [Enzyme]-cysteine; [Enzyme]-S-sulfanylcysteine; Adenylyl-[sulfur-carrier protein]; Thiocarboxy-[sulfur-carrier protein]; N-Formyl-4-amino-5-aminomethyl-2-methylpyrimidine; 2-[(2R,5Z)-2-Carboxy-4-methylthiazol-5(2H)-ylidene]ethyl phosphate; 2-(2-Carboxy-4-methylthiazol-5-yl)ethyl phosphate; 4-Amino-5-aminomethyl-2-methylpyrimidine; ADP-5-ethyl-4-methylthiazole-2-carboxylate

Related pathways:
  Glycolysis / Gluconeogenesis; Purine metabolism; Glycine, serine and threonine metabolism; Cysteine and methionine metabolism; Phenylalanine, tyrosine and tryptophan biosynthesis; Vitamin B6 metabolism
